D-alanine biosynthesis in Blastococcus tunisiensis

Class: Amino-acid biosynthesis. Proteins placed by automatic annotation (unreviewed entries).

Sub-pathway: D-alanine from L-alanine
Step 1 of 1: alanine racemase (EC 5.1.1.1). Genes: SAMN05216574_101271 (A0A1I1W7X5)
  L-alanine = D-alanine [RHEA:20249]
